EMBL GEMs Legionella jordanis BL 540: Lipopolysaccharide Biosynthesis / Recycling
Organism: Legionella jordanis BL 540
17 reactions and 16 genes.
The model file names no subsystems; reactions are grouped by the subsystem or pathway that their identifiers have in BiGG, VMH, KEGG or MetaCyc, so a group may be only a fragment of its pathway.

1. 3-deoxy -D-manno-octulosonic -acid 8-phosphate synthase, EC 2.5.1.55
   D-Arabinose 5-phosphate + H2O + Phosphoenolpyruvate => 3-Deoxy-D-manno-octulosonate 8-phosphate + Phosphate  (cytosol)
   Genes: WP_058470765.1

2. 3-deoxy-manno-octulosonate-8-phosphatase, EC 3.1.3.45
   H2O + 3-Deoxy-D-manno-octulosonate 8-phosphate => 3-Deoxy-D-manno-2-octulosonate + Phosphate  (cytosol)
   Genes: WP_058470198.1

3. 3-deoxy-manno-octulosonate cytidylyltransferase, EC 2.7.7.38
   CTP + 3-Deoxy-D-manno-2-octulosonate => CMP-3-deoxy-D-manno-octulosonate + Diphosphate  (cytosol)
   Genes: WP_058472068.1

4. 3-deoxy-D-manno-octulosonic acid transferase, EC 2.4.99.12
   CMP-3-deoxy-D-manno-octulosonate + 2,3,2'3'-Tetrakis(beta-hydroxymyristoyl)-D-glucosaminyl-1,6-beta-D-glucosamine 1,4'-bisphosphate => CMP + H+ + KDO-lipid IV(A)  (cytosol)
   Genes: WP_058470479.1

5. 3-deoxy-D-manno-octulosonic acid transferase, EC 2.4.99.13
   CMP-3-deoxy-D-manno-octulosonate + KDO-lipid IV(A) => CMP + H+ + KDO(2)-lipid IV(A)  (cytosol)
   Genes: WP_058470479.1

6. Endotoxin Synthesis (lauroyl transferase), EC 2.3.1.241
   Dodecanoyl-ACP (n-C12:0ACP) + KDO(2)-lipid IV(A) => Acyl carrier protein + KDO(2)-lipid IV(A) with laurate  (cytosol)
   Genes: WP_058471351.1

7. UDP-N-acetylglucosamine acyltransferase, EC 2.3.1.129
   (R)-3-Hydroxytetradecanoyl-[acyl-carrier protein] + UDP-N-acetyl-D-glucosamine <=> Acyl carrier protein + UDP-3-O-(3-hydroxytetradecanoyl)-N-acetylglucosamine  (cytosol)
   Genes: WP_058471094.1 or (WP_058469950.1 and WP_058471094.1)

8. UDP-3-O-acetylglucosamine deacetylase, EC 3.5.1.108
   H2O + UDP-3-O-(3-hydroxytetradecanoyl)-N-acetylglucosamine => Acetate + UDP-3-O-(3-hydroxytetradecanoyl)-D-glucosamine  (cytosol)
   Genes: WP_058471894.1

9. UDP-3-O-(3-hydroxymyristoyl)glucosamine acyltransferase, EC 2.3.1.191
   (R)-3-Hydroxytetradecanoyl-[acyl-carrier protein] + UDP-3-O-(3-hydroxytetradecanoyl)-D-glucosamine => Acyl carrier protein + H+ + UDP-2,3-bis(3-hydroxytetradecanoyl)glucosamine  (cytosol)
   Genes: WP_058471481.1 or WP_082647166.1

10. Lipid A disaccaride synthase, EC 2.4.1.182
   2,3-Bis(3-hydroxytetradecanoyl)-beta-D-glucosaminyl 1-phosphate + UDP-2,3-bis(3-hydroxytetradecanoyl)glucosamine => H+ + Lipid A Disaccharide + UDP  (cytosol)
   Genes: WP_058469979.1

11. Tetraacyldisaccharide 4'kinase, EC 2.7.1.130
   ATP + Lipid A Disaccharide => ADP + H+ + 2,3,2'3'-Tetrakis(beta-hydroxymyristoyl)-D-glucosaminyl-1,6-beta-D-glucosamine 1,4'-bisphosphate  (cytosol)
   Genes: WP_065236340.1

12. UDP-sugar hydrolase, EC 3.6.1.54
   H2O + UDP-2,3-bis(3-hydroxytetradecanoyl)glucosamine => 2 H+ + 2,3-Bis(3-hydroxytetradecanoyl)-beta-D-glucosaminyl 1-phosphate + UMP  (cytosol)
   Genes: WP_058470958.1

13. Endotoxin Synthesis (myristoyl transferase), EC 2.3.1.243
   KDO(2)-lipid IV(A) with laurate + Myristoyl-ACP (n-C14:0ACP) => Acyl carrier protein + KDO(2)-lipid (A)  (cytosol)

14. Lipid A transport via ABC system (periplasm)
   ATP [cytosol] + H2O [cytosol] + KDO(2)-lipid (A) [cytosol] => ADP [cytosol] + H+ [cytosol] + Phosphate [cytosol] + KDO(2)-lipid (A) [periplasm]
   Genes: WP_058470497.1 or WP_064108383.1

15. Lipid A transport via vector (periplasm to extracellular)
   KDO(2)-lipid (A) [periplasm] => KDO(2)-lipid (A) [extracellular space]

16. Lipid A:hexadecanoate transferase (n-C16:0) (extracellular membrane)
   H+ + Hexadecanoate (n-C16:0) + KDO(2)-lipid (A) => H2O + Hepta-acylated KDO(2)-lipid (A)  (extracellular space)
   Genes: WP_058471622.1

17. Core oligosaccharide lipid A:hexadecanoate transferase (n-C16:0) (extracellular membrane)
   Core oligosaccharide lipid A + H+ + Hexadecanoate (n-C16:0) => H2O + Hepta-acylated core oligosaccharide lipid A (E. coli)  (extracellular space)
   Genes: WP_058471622.1